Purine nucleoside salvage in Roseburia porci

Class: Purine metabolism. Proteins placed by automatic annotation (unreviewed entries).

Member: purine-nucleoside phosphorylase (EC 2.4.2.1). Genes: FYJ75_06045 (A0A6L5YSC8)
  a purine 2'-deoxy-D-ribonucleoside + phosphate = a purine nucleobase + 2-deoxy-alpha-D-ribose 1-phosphate [RHEA:36431]
